Pathway: Caprolactam degradation - Chitinophaga filiformis
KEGG pathway cfil00930
Organism: Chitinophaga filiformis (Prokaryotes > Bacteria > Bacteroidota > Chitinophaga)
Projected from a reference pathway through KEGG orthologs, so not all of it need apply to this organism.
Class: Metabolism > Xenobiotics biodegradation and metabolism

## Reactions
- epsilon-Caprolactone => 6-Hydroxyhexanoic acid. epsilon-Caprolactone + H2O <=> 6-Hydroxyhexanoic acid (R03751, EC 3.1.1.17). Catalysed by gluconolactonase: MYF79_16495.
- 5-Carboxy-2-pentenoyl-CoA => (3S)-3-Hydroxyadipyl-CoA. 5-Carboxy-2-pentenoyl-CoA + H2O <=> (3S)-3-Hydroxyadipyl-CoA (R06942, EC 4.2.1.17). Catalysed by enoyl-CoA hydratase: MYF79_27360.
- Cyclohexyl isocyanide => N-Cyclohexylformamide. N-Cyclohexylformamide <=> Cyclohexyl isocyanide + H2O (R05771, EC 4.2.1.103). Catalysed by cyclohexyl-isocyanide hydratase: MYF79_06910.
